One subsystem of EMBL GEMs Flavobacterium succinicans LMG 10402, a genome-scale metabolic model of Flavobacterium succinicans LMG 10402: 116 reactions and 30 genes.
The model file names no subsystems; reactions are grouped by the subsystem or pathway that their identifiers have in BiGG, VMH, KEGG or MetaCyc, so a group may be only a fragment of its pathway.

reaction | equation | compartment | EC | gene rule | PMID
1,2 diacylglycerol transport via flipping (periplasm to cytoplasm, n-C12:0) | 1,2-Diacyl-sn-glycerol (didodecanoyl, n-C12:0) [periplasm] → 1,2-Diacyl-sn-glycerol (didodecanoyl, n-C12:0) [cytosol] | several | - | - | -
1,2 diacylglycerol transport via flipping (periplasm to cytoplasm, n-C14:0) | 1,2-Diacyl-sn-glycerol (ditetradecanoyl, n-C14:0) [periplasm] → 1,2-Diacyl-sn-glycerol (ditetradecanoyl, n-C14:0) [cytosol] | several | - | - | -
1,2 diacylglycerol transport via flipping (periplasm to cytoplasm, n-C16:1) | 1,2-Diacyl-sn-glycerol (dihexadec-9-enoyl, n-C16:1) [periplasm] → 1,2-Diacyl-sn-glycerol (dihexadec-9-enoyl, n-C16:1) [cytosol] | several | - | - | -
1,2 diacylglycerol transport via flipping (periplasm to cytoplasm, n-C18:1) | 1,2-Diacyl-sn-glycerol (dioctadec-11-enoyl, n-C18:1) [periplasm] → 1,2-Diacyl-sn-glycerol (dioctadec-11-enoyl, n-C18:1) [cytosol] | several | - | - | -
2-Acyl-sn-glycero-3-phosphoethanolamine (n-C14:1) transporter via facilitated diffusion (periplasm) | 2-Acyl-sn-glycero-3-phosphoethanolamine (n-C14:1) [periplasm] → 2-Acyl-sn-glycero-3-phosphoethanolamine (n-C14:1) [cytosol] | several | - | - | -
2-Acyl-sn-glycero-3-phosphoethanolamine (n-C16:1) transporter via facilitated diffusion (periplasm) | 2-Acyl-sn-glycero-3-phosphoethanolamine (n-C16:1) [periplasm] → 2-Acyl-sn-glycero-3-phosphoethanolamine (n-C16:1) [cytosol] | several | - | - | -
2-Acyl-sn-glycero-3-phosphoglycerol (n-C12:0) transporter via facilitated diffusion (periplasm) | 2-Acyl-sn-glycero-3-phosphoglycerol (n-C12:0) [periplasm] → 2-Acyl-sn-glycero-3-phosphoglycerol (n-C12:0) [cytosol] | several | - | - | -
2-Acyl-sn-glycero-3-phosphoglycerol (n-C14:0) transporter via facilitated diffusion (periplasm) | 2-Acyl-sn-glycero-3-phosphoglycerol (n-C14:0) [periplasm] → 2-Acyl-sn-glycero-3-phosphoglycerol (n-C14:0) [cytosol] | several | - | - | -
2-Acyl-sn-glycero-3-phosphoglycerol (n-C14:1) transporter via facilitated diffusion (periplasm) | 2-Acyl-sn-glycero-3-phosphoglycerol (n-C14:1) [periplasm] → 2-Acyl-sn-glycero-3-phosphoglycerol (n-C14:1) [cytosol] | several | - | - | -
2-Acyl-sn-glycero-3-phosphoglycerol (n-C16:0) transporter via facilitated diffusion (periplasm) | 2-Acyl-sn-glycero-3-phosphoglycerol (n-C16:0) [periplasm] → 2-Acyl-sn-glycero-3-phosphoglycerol (n-C16:0) [cytosol] | several | - | - | -
2-Acyl-sn-glycero-3-phosphoglycerol (n-C18:0) transporter via facilitated diffusion (periplasm) | 2-Acyl-sn-glycero-3-phosphoglycerol (n-C18:0) [periplasm] → 2-Acyl-sn-glycero-3-phosphoglycerol (n-C18:0) [cytosol] | several | - | - | -
2-Acyl-sn-glycero-3-phosphoglycerol (n-C18:1) transporter via facilitated diffusion (periplasm) | 2-Acyl-sn-glycero-3-phosphoglycerol (n-C18:1) [periplasm] → 2-Acyl-sn-glycero-3-phosphoglycerol (n-C18:1) [cytosol] | several | - | - | -
4-hydroxybenzoaldehyde transport in via proton symport  (periplasm) | H+ [periplasm] + 4-Hydroxybenzaldehyde [periplasm] → H+ [cytosol] + 4-Hydroxybenzaldehyde [cytosol] | several | - | - | -
4 hydroxyphenylacetate transport in via proton symport periplasm | H+ [periplasm] + 4-Hydroxyphenylacetate [periplasm] → H+ [cytosol] + 4-Hydroxyphenylacetate [cytosol] | several | - | WP_024982499.1 | -
5-Dehydro-D-gluconate transport via proton symport, reversible (periplasm) | 5-Dehydro-D-gluconate [periplasm] + H+ [periplasm] ⇌ 5-Dehydro-D-gluconate [cytosol] + H+ [cytosol] | several | - | WP_024982700.1 | -
Acetate reversible transport via proton symport (periplasm) | Acetate [periplasm] + H+ [periplasm] ⇌ Acetate [cytosol] + H+ [cytosol] | several | - | WP_024981841.1 | -
Adenine transport via proton symport (reversible) (periplasm) | Adenine [periplasm] + H+ [periplasm] ⇌ Adenine [cytosol] + H+ [cytosol] | several | - | WP_024980471.1 | -
Adenosine transport in via proton symport (periplasm) | Adenosine [periplasm] + H+ [periplasm] ⇌ Adenosine [cytosol] + H+ [cytosol] | several | - | WP_024979756.1 | -
Arsenite transporter via sodium antiport (periplasm) | Arsenite [cytosol] + Sodium [periplasm] → Sodium [cytosol] + Arsenite [periplasm] | several | - | WP_024981031.1 | -
Aspartate transport via proton symport (2 H) (periplasm) | L-Aspartate [periplasm] + 2 H+ [periplasm] → L-Aspartate [cytosol] + 2 H+ [cytosol] | several | - | WP_024981841.1 or WP_024981957.1 | -
L-asparate transport via proton symport (3 H) (periplasm) | L-Aspartate [periplasm] + 3 H+ [periplasm] → L-Aspartate [cytosol] + 3 H+ [cytosol] | several | - | WP_024982467.1 | -
L-aspartate transport in via proton symport (periplasm) | L-Aspartate [periplasm] + H+ [periplasm] → L-Aspartate [cytosol] + H+ [cytosol] | several | - | WP_024981841.1 | -
Butyrate transport via proton symport, reversible (periplasm) | Butyrate (n-C4:0) [periplasm] + H+ [periplasm] ⇌ Butyrate (n-C4:0) [cytosol] + H+ [cytosol] | several | - | - | -
Benzoate transport in via proton symport (periplasm) | H+ [periplasm] + Benzoate [periplasm] → H+ [cytosol] + Benzoate [cytosol] | several | - | WP_024981841.1 | -
Choline transport via proton symport (periplasm) | Choline [periplasm] + H+ [periplasm] → Choline [cytosol] + H+ [cytosol] | several | - | WP_024980383.1 | -
CO2 transporter via diffusion (periplasm) | CO2 [periplasm] ⇌ CO2 [cytosol] | several | - | none (spontaneous) | -
L-carnitine outward transport (H+ antiport) | L-Carnitine [periplasm] + H+ [periplasm] ⇌ L-Carnitine [cytosol] + H+ [cytosol] | several | - | WP_035717838.1 | -
L-cysteine export via facilitated transport | L-Cysteine [cytosol] → L-Cysteine [periplasm] | several | - | WP_024981937.1 | -
Cytidine transport in via proton symport (periplasm) | Cytidine [periplasm] + H+ [periplasm] ⇌ Cytidine [cytosol] + H+ [cytosol] | several | - | WP_024979756.1 | -
Deoxyadenosine transport in via proton symport (periplasm) | Deoxyadenosine [periplasm] + H+ [periplasm] → Deoxyadenosine [cytosol] + H+ [cytosol] | several | - | WP_024979756.1 | -
D-alanine transport in via proton symport (periplasm) | D-Alanine [periplasm] + H+ [periplasm] → D-Alanine [cytosol] + H+ [cytosol] | several | - | - | -
D-arabinose transport via proton antiport (periplasm) | H+ [periplasm] + D Arabinose [cytosol] → H+ [cytosol] + D Arabinose [periplasm] | several | - | WP_024981212.1 | -
Deoxycytidine transport in via proton symport (periplasm) | Deoxycytidine [periplasm] + H+ [periplasm] → Deoxycytidine [cytosol] + H+ [cytosol] | several | - | WP_024979756.1 | -
Deoxyguanosine transport in via proton symport (periplasm) | Deoxyguanosine [periplasm] + H+ [periplasm] → Deoxyguanosine [cytosol] + H+ [cytosol] | several | - | WP_024979756.1 | -
Deoxyinosine transport in via proton symport (periplasm) | Deoxyinosine [periplasm] + H+ [periplasm] → Deoxyinosine [cytosol] + H+ [cytosol] | several | - | WP_024979756.1 | -
Deoxyuridine transport in via proton symport (periplasm) | Deoxyuridine [periplasm] + H+ [periplasm] → Deoxyuridine [cytosol] + H+ [cytosol] | several | - | WP_024979756.1 | -
Ethanol reversible transport via diffusion (periplasm) | Ethanol [periplasm] ⇌ Ethanol [cytosol] | several | - | none (spontaneous) | -
Iron (II) transport via ABC system (GTP) (periplasm) | GTP [cytosol] + H2O [cytosol] + Fe2+ [periplasm] → Fe2+ [cytosol] + GDP [cytosol] + H+ [cytosol] + Phosphate [cytosol] | several | - | WP_024981994.1 | -
Iron (III) transport via ABC system (GTP) (periplasm) | GTP [cytosol] + H2O [cytosol] + Fe3+ [periplasm] → Fe3+ [cytosol] + GDP [cytosol] + H+ [cytosol] + Phosphate [cytosol] | several | - | WP_024981994.1 | -
Enterochelin transport (secretion) | Enterochelin [cytosol] + H+ [periplasm] → H+ [cytosol] + Enterochelin [periplasm] | several | - | WP_024982246.1 | -
Formate transport via proton symport (uptake only, periplasm) | Formate [periplasm] + H+ [periplasm] → Formate [cytosol] + H+ [cytosol] | several | - | - | -
Fructose transport via PEP:Pyr PTS (f6p generating) (periplasm) | Phosphoenolpyruvate [cytosol] + D-Fructose [periplasm] → D-Fructose 6-phosphate [cytosol] + Pyruvate [cytosol] | several | - | - | -
Pyruvate reversible transport via proton symport (periplasm) | H+ [periplasm] + Pyruvate [periplasm] ⇌ H+ [cytosol] + Pyruvate [cytosol] | several | - | - | -
Fumarate transport via proton symport (2 H) (periplasm) | Fumarate [periplasm] + 2 H+ [periplasm] → Fumarate [cytosol] + 2 H+ [cytosol] | several | - | WP_024981841.1 or WP_024981957.1 | -
Succinate:fumarate antiporter (periplasm) | Succinate [cytosol] + Fumarate [periplasm] ⇌ Fumarate [cytosol] + Succinate [periplasm] | several | - | WP_024982467.1 or WP_024982487.1 | -
Succinate transport via proton symport (2 H) (periplasm) | 2 H+ [periplasm] + Succinate [periplasm] → 2 H+ [cytosol] + Succinate [cytosol] | several | - | WP_024981841.1 or WP_024981957.1 | -
Succintate transport via proton symport (3 H) (periplasm) | 3 H+ [periplasm] + Succinate [periplasm] → 3 H+ [cytosol] + Succinate [cytosol] | several | - | WP_024982467.1 | -
Fumarate transport via proton symport (3 H) (periplasm) | Fumarate [periplasm] + 3 H+ [periplasm] → Fumarate [cytosol] + 3 H+ [cytosol] | several | - | WP_024982467.1 or WP_024982487.1 | -
D-galactose transport in via proton symport (periplasm) | D-Galactose [periplasm] + H+ [periplasm] → D-Galactose [cytosol] + H+ [cytosol] | several | - | - | -
D-gluconate transport via proton symport, reversible (periplasm) | D-Gluconate [periplasm] + H+ [periplasm] ⇌ D-Gluconate [cytosol] + H+ [cytosol] | several | - | WP_024982700.1 | -
D-glucose transport via PEP:Pyr PTS (periplasm) | Phosphoenolpyruvate [cytosol] + D-Glucose [periplasm] → D-Glucose 6-phosphate [cytosol] + Pyruvate [cytosol] | several | - | - | -
D-glucuronate transport via proton symport, reversible (periplasm) | D-Glucuronate [periplasm] + H+ [periplasm] ⇌ D-Glucuronate [cytosol] + H+ [cytosol] | several | - | - | -
L-glutamate transport via proton symport, reversible (periplasm) | L-Glutamate [periplasm] + H+ [periplasm] ⇌ L-Glutamate [cytosol] + H+ [cytosol] | several | - | WP_024981841.1 | -
Glycerol transport via channel (periplasm) | Glycerol [cytosol] ⇌ Glycerol [periplasm] | several | - | none (spontaneous) | -
Guanosine transport in via proton symport (periplasm) | Guanosine [periplasm] + H+ [periplasm] → Guanosine [cytosol] + H+ [cytosol] | several | - | WP_024979756.1 | -
Guanine transport in via proton symport (periplasm) | Guanine [periplasm] + H+ [periplasm] → Guanine [cytosol] + H+ [cytosol] | several | - | WP_024980471.1 | -
H2O transport via diffusion (periplasm) | H2O [periplasm] ⇌ H2O [cytosol] | several | - | WP_024982379.1 (can also be spontaneous) | -
Hydrogen transport diffusion (periplasm) | H2 [periplasm] ⇌ H2 [cytosol] | several | - | none (spontaneous) | -
Hexanoate transport via proton symport, reversible (periplasm) | H+ [periplasm] + Hexanoate (n-C6:0) [periplasm] ⇌ H+ [cytosol] + Hexanoate (n-C6:0) [cytosol] | several | - | - | -
Hypoxanthine transport in via proton symport (periplasm) | H+ [periplasm] + Hypoxanthine [periplasm] → H+ [cytosol] + Hypoxanthine [cytosol] | several | - | WP_024980471.1 | -
L-idonate transport via proton symport, reversible (periplasm) | H+ [periplasm] + L-Idonate [periplasm] ⇌ H+ [cytosol] + L-Idonate [cytosol] | several | 3.6.3 | WP_024982700.1 | -
L-isoleucine reversible transport via proton symport (periplasm) | H+ [periplasm] + L-Isoleucine [periplasm] ⇌ H+ [cytosol] + L-Isoleucine [cytosol] | several | - | - | -
Inosine transport in via proton symport (periplasm) | H+ [periplasm] + Inosine [periplasm] ⇌ H+ [cytosol] + Inosine [cytosol] | several | - | WP_024979756.1 | -
KDO(2)-lipid IV A transport via ABC system (periplasm) | ATP [cytosol] + H2O [cytosol] + KDO(2)-lipid IV(A) [cytosol] → ADP [cytosol] + H+ [cytosol] + Phosphate [cytosol] + KDO(2)-lipid IV(A) [periplasm] | several | - | WP_024981353.1 | -
L-alanyl-D-glutamate transport in via proton symport (periplasm) | L-alanine-D-glutamate [periplasm] + H+ [periplasm] → L-alanine-D-glutamate [cytosol] + H+ [cytosol] | several | - | WP_024980330.1 or WP_024980332.1 | -
L-leucine reversible transport via proton symport (periplasm) | H+ [periplasm] + L-Leucine [periplasm] ⇌ H+ [cytosol] + L-Leucine [cytosol] | several | - | - | -
Malate transport via proton symport (2 H) (periplasm) | 2 H+ [periplasm] + L-Malate [periplasm] → 2 H+ [cytosol] + L-Malate [cytosol] | several | - | WP_024981841.1 or WP_024981957.1 | -
Malate transport via proton symport (3 H) (periplasm) | 3 H+ [periplasm] + L-Malate [periplasm] → 3 H+ [cytosol] + L-Malate [cytosol] | several | - | WP_024982467.1 | -
Maltohexaose transport via ABC system (periplasm) | ATP [cytosol] + H2O [cytosol] + Maltohexaose [periplasm] → ADP [cytosol] + H+ [cytosol] + Maltohexaose [cytosol] + Phosphate [cytosol] | several | - | - | -
Melibiose transport in via symport (periplasm) | H+ [periplasm] + Melibiose [periplasm] → H+ [cytosol] + Melibiose [cytosol] | several | - | - | -
Methanol reversible transport via diffusion (periplasm) | Methanol [periplasm] ⇌ Methanol [cytosol] | several | - | none (spontaneous) | -
Nitrate transport in via proton symport (periplasm) | H+ [periplasm] + Nitrate [periplasm] → H+ [cytosol] + Nitrate [cytosol] | several | - | WP_024980159.1 | -
Phosphatidate transport via ABC system (n-C12:0, periplasm) | ATP [cytosol] + H2O [cytosol] + 1,2-didodecanoyl-sn-glycerol 3-phosphate [cytosol] → ADP [cytosol] + H+ [cytosol] + Phosphate [cytosol] + 1,2-didodecanoyl-sn-glycerol 3-phosphate [periplasm] | several | - | WP_024981353.1 or WP_024982140.1 | -
Phosphatidate transport via ABC system (n-C14:0, periplasm) | ATP [cytosol] + H2O [cytosol] + 1,2-ditetradecanoyl-sn-glycerol 3-phosphate [cytosol] → ADP [cytosol] + H+ [cytosol] + Phosphate [cytosol] + 1,2-ditetradecanoyl-sn-glycerol 3-phosphate [periplasm] | several | - | WP_024981353.1 or WP_024982140.1 | -
Phosphatidate transport via ABC system (n-C16:1, periplasm) | ATP [cytosol] + H2O [cytosol] + 1,2-dihexadec-9-enoyl-sn-glycerol 3-phosphate [cytosol] → ADP [cytosol] + H+ [cytosol] + Phosphate [cytosol] + 1,2-dihexadec-9-enoyl-sn-glycerol 3-phosphate [periplasm] | several | - | WP_024981353.1 or WP_024982140.1 | -
Phosphatidate transport via ABC system (n-C18:1, periplasm) | ATP [cytosol] + H2O [cytosol] + 1,2-dioctadec-11-enoyl-sn-glycerol 3-phosphate [cytosol] → ADP [cytosol] + H+ [cytosol] + Phosphate [cytosol] + 1,2-dioctadec-11-enoyl-sn-glycerol 3-phosphate [periplasm] | several | - | WP_024981353.1 or WP_024982140.1 | -
Phenylacetaldehyde reversible transport via proton symport (periplasm) | H+ [periplasm] + Phenylacetaldehyde [periplasm] ⇌ H+ [cytosol] + Phenylacetaldehyde [cytosol] | several | - | - | -
Phenylacetic acid transport via sodium symport MSF | Sodium [periplasm] + Phenylacetic acid [periplasm] ⇌ Sodium [cytosol] + Phenylacetic acid [cytosol] | several | - | - | -
Phosphatidylethanolamine transport via ABC system (n-C12:0, periplasm) | ATP [cytosol] + H2O [cytosol] + Phosphatidylethanolamine (didodecanoyl, n-C12:0) [cytosol] → ADP [cytosol] + H+ [cytosol] + Phosphate [cytosol] + Phosphatidylethanolamine (didodecanoyl, n-C12:0) [periplasm] | several | - | WP_024981228.1 or WP_024981353.1 or WP_024982140.1 | -
Phosphatidylethanolamine transport via ABC system (n-C14:0, periplasm) | ATP [cytosol] + H2O [cytosol] + Phosphatidylethanolamine (ditetradecanoyl, n-C14:0) [cytosol] → ADP [cytosol] + H+ [cytosol] + Phosphate [cytosol] + Phosphatidylethanolamine (ditetradecanoyl, n-C14:0) [periplasm] | several | - | WP_024981353.1 or WP_024982140.1 | -
Phosphatidylethanolamine transport via ABC system (n-C14:1, periplasm) | ATP [cytosol] + H2O [cytosol] + Phosphatidylethanolamine (ditetradec-7-enoyl, n-C14:1) [cytosol] → ADP [cytosol] + H+ [cytosol] + Phosphate [cytosol] + Phosphatidylethanolamine (ditetradec-7-enoyl, n-C14:1) [periplasm] | several | - | WP_024981353.1 or WP_024982140.1 | -
Phosphatidylethanolamine transport via ABC system (n-C16:0, periplasm) | ATP [cytosol] + H2O [cytosol] + Phosphatidylethanolamine (dihexadecanoyl, n-C16:0) [cytosol] → ADP [cytosol] + H+ [cytosol] + Phosphate [cytosol] + Phosphatidylethanolamine (dihexadecanoyl, n-C16:0) [periplasm] | several | - | WP_024981228.1 or WP_024981353.1 or WP_024982140.1 | -
Phosphatidylethanolamine transport via ABC system (n-C16:1, periplasm) | ATP [cytosol] + H2O [cytosol] + Phosphatidylethanolamine (dihexadec-9enoyl, n-C16:1) [cytosol] → ADP [cytosol] + H+ [cytosol] + Phosphate [cytosol] + Phosphatidylethanolamine (dihexadec-9enoyl, n-C16:1) [periplasm] | several | - | WP_024981228.1 or WP_024981353.1 or WP_024982140.1 | -
Phosphatidylethanolamine transport via ABC system (n-C18:0, periplasm) | ATP [cytosol] + H2O [cytosol] + Phosphatidylethanolamine (dioctadecanoyl, n-C18:0) [cytosol] → ADP [cytosol] + H+ [cytosol] + Phosphate [cytosol] + Phosphatidylethanolamine (dioctadecanoyl, n-C18:0) [periplasm] | several | - | WP_024981228.1 or WP_024981353.1 or WP_024982140.1 | -
Phosphatidylethanolamine transport via ABC system (n-C18:1, periplasm) | ATP [cytosol] + H2O [cytosol] + Phosphatidylethanolamine (dioctadec-11-enoyl, n-C18:1) [cytosol] → ADP [cytosol] + H+ [cytosol] + Phosphate [cytosol] + Phosphatidylethanolamine (dioctadec-11-enoyl, n-C18:1) [periplasm] | several | - | WP_024981228.1 or WP_024981353.1 or WP_024982140.1 | -
Phosphatidylglycerol transport via ABC system (n-C12:0, periplasm) | ATP [cytosol] + H2O [cytosol] + Phosphatidylglycerol (didodecanoyl, n-C12:0) [cytosol] → ADP [cytosol] + H+ [cytosol] + Phosphate [cytosol] + Phosphatidylglycerol (didodecanoyl, n-C12:0) [periplasm] | several | - | WP_024981353.1 or WP_024982140.1 | -
Phosphatidylglycerol transport via ABC system (n-C14:0, periplasm) | ATP [cytosol] + H2O [cytosol] + Phosphatidylglycerol (ditetradecanoyl, n-C14:0) [cytosol] → ADP [cytosol] + H+ [cytosol] + Phosphate [cytosol] + Phosphatidylglycerol (ditetradecanoyl, n-C14:0) [periplasm] | several | - | WP_024981353.1 or WP_024982140.1 | -
Phosphatidylglycerol transport via ABC system (n-C14:1, periplasm) | ATP [cytosol] + H2O [cytosol] + Phosphatidylglycerol (ditetradec-7-enoyl, n-C14:1) [cytosol] → ADP [cytosol] + H+ [cytosol] + Phosphate [cytosol] + Phosphatidylglycerol (ditetradec-7-enoyl, n-C14:1) [periplasm] | several | - | WP_024981353.1 or WP_024982140.1 | -
Phosphatidylglycerol transport via ABC system (n-C16:0, periplasm) | ATP [cytosol] + H2O [cytosol] + Phosphatidylglycerol (dihexadecanoyl, n-C16:0) [cytosol] → ADP [cytosol] + H+ [cytosol] + Phosphate [cytosol] + Phosphatidylglycerol (dihexadecanoyl, n-C16:0) [periplasm] | several | - | WP_024981353.1 or WP_024982140.1 | -
Phosphatidylglycerol transport via ABC system (n-C18:0, periplasm) | ATP [cytosol] + H2O [cytosol] + Phosphatidylglycerol (dioctadecanoyl, n-C18:0) [cytosol] → ADP [cytosol] + H+ [cytosol] + Phosphate [cytosol] + Phosphatidylglycerol (dioctadecanoyl, n-C18:0) [periplasm] | several | - | WP_024981353.1 or WP_024982140.1 | -
Phosphatidylglycerol transport via ABC system (n-C18:1, periplasm) | ATP [cytosol] + H2O [cytosol] + Phosphatidylglycerol (dioctadec-11-enoyl, n-C18:1) [cytosol] → ADP [cytosol] + H+ [cytosol] + Phosphate [cytosol] + Phosphatidylglycerol (dioctadec-11-enoyl, n-C18:1) [periplasm] | several | - | WP_024981353.1 or WP_024982140.1 | -
Phosphatidylglycerophosphate transport via ABC system (n-C18:1, periplasm) | ATP [cytosol] + H2O [cytosol] + Phosphatidylglycerophosphate (dioctadec-11-enoyl, n-C18:1) [cytosol] → ADP [cytosol] + H+ [cytosol] + Phosphate [cytosol] + Phosphatidylglycerophosphate (dioctadec-11-enoyl, n-C18:1) [periplasm] | several | - | WP_024981228.1 or WP_024981353.1 or WP_024982140.1 | -
Inorganic diphosphatase (one proton translocation) (periplasm) | H2O [cytosol] + Diphosphate [cytosol] → 2 Phosphate [cytosol] + H+ [periplasm] | several | 3.6.1.1 | WP_024982230.1 | -
Na+/Propionate symporter (periplasm) | Sodium [periplasm] + Propionate (n-C3:0) [periplasm] → Sodium [cytosol] + Propionate (n-C3:0) [cytosol] | several | - | - | -
L-Prolinylglycine (Pro-Gly) transport via ABC system (periplasm) | ATP [cytosol] + H2O [cytosol] + L-Prolinylglycine [periplasm] → ADP [cytosol] + H+ [cytosol] + Phosphate [cytosol] + L-Prolinylglycine [cytosol] | several | - | - | -
L-proline reversible transport via proton symport (periplasm) | H+ [periplasm] + L-Proline [periplasm] ⇌ H+ [cytosol] + L-Proline [cytosol] | several | - | WP_035717838.1 | -
Putrescine transport via ABC system (periplasm) | ATP [cytosol] + H2O [cytosol] + Putrescine [periplasm] → ADP [cytosol] + H+ [cytosol] + Phosphate [cytosol] + Putrescine [cytosol] | several | 3.6.3.31 | WP_024980566.1 | -
Salmochelin S4 transport via ABC system periplasm | ATP [cytosol] + H2O [cytosol] + Salmochelin-S4 [cytosol] → ADP [cytosol] + H+ [cytosol] + Phosphate [cytosol] + Salmochelin-S4 [periplasm] | several | - | WP_024981422.1 | -
Salmochelin SX facilitated transport periplasm | Salmochelin-SX [periplasm] ⇌ Salmochelin-SX [cytosol] | several | - | - | -
Shikimate transport in via proton symport (periplasm) | H+ [periplasm] + Shikimate [periplasm] → H+ [cytosol] + Shikimate [cytosol] | several | - | WP_035717838.1 | -
D-tartrate transport via proton symport (3 H) (periplasm) | 3 H+ [periplasm] + D-tartrate [periplasm] → 3 H+ [cytosol] + D-tartrate [cytosol] | several | - | WP_024982467.1 | -
Thymidine transport in via proton symport (periplasm) | H+ [periplasm] + Thymidine [periplasm] ⇌ H+ [cytosol] + Thymidine [cytosol] | several | - | WP_024979756.1 | -
Toluene transport via diffusion | Toluene [periplasm] ⇌ Toluene [cytosol] | several | - | - | -
Uridine transport in via proton symport (periplasm) | H+ [periplasm] + Uridine [periplasm] ⇌ H+ [cytosol] + Uridine [cytosol] | several | - | WP_024979756.1 | -
L-valine reversible transport via proton symport (periplasm) | H+ [periplasm] + L-Valine [periplasm] ⇌ H+ [cytosol] + L-Valine [cytosol] | several | - | - | -
Xanthosine transport via proton symport (periplasm) | H+ [periplasm] + Xanthosine [periplasm] ⇌ H+ [cytosol] + Xanthosine [cytosol] | several | - | WP_024979756.1 | -
Arsenate reversible transport via symport (periplasm) | H+ [periplasm] + Arsenate [periplasm] ⇌ Arsenate [cytosol] + H+ [cytosol] | several | - | - | -
Arsenate transporter via sodium antiport (periplasm) | Arsenate [cytosol] + Sodium [periplasm] → Sodium [cytosol] + Arsenate [periplasm] | several | - | WP_024981031.1 | -
D-carnitine outward transport (H+ antiport) | D-Carnitine [periplasm] + H+ [periplasm] ⇌ D-Carnitine [cytosol] + H+ [cytosol] | several | - | WP_035717838.1 | -
L-carnitine/D-carnitine antiporter (periplasm) | D-Carnitine [cytosol] + L-Carnitine [periplasm] → L-Carnitine [cytosol] + D-Carnitine [periplasm] | several | - | - | -
Indole transport via proton symport, irreversible (periplasm) | H+ [cytosol] + Indole [cytosol] → H+ [periplasm] + Indole [periplasm] | several | - | WP_024980637.1 or (WP_024980637.1 and WP_024980638.1) or (WP_024980419.1 and WP_024980637.1 and WP_024980638.1) | -
Indole transport via proton symport, reversible (periplasm) | H+ [periplasm] + Indole [periplasm] ⇌ H+ [cytosol] + Indole [cytosol] | several | - | - | -
Ammonium transport out via K+ antiport (periplasm) | Potassium [cytosol] + Ammonium [periplasm] → Ammonium [cytosol] + Potassium [periplasm] | several | - | WP_024980840.1 | -
Nickel transport out via antiport (periplasm) | Nickel [cytosol] + H+ [periplasm] + Potassium [periplasm] → H+ [cytosol] + Potassium [cytosol] + Nickel [periplasm] | several | - | - | -
L-threonine efflux transport via proton antiport (periplasm) | L-Threonine [cytosol] + H+ [periplasm] → H+ [cytosol] + L-Threonine [periplasm] | several | - | WP_024980489.1 | -
L-threonine reversible transport via proton symport (periplasm) | H+ [periplasm] + L-Threonine [periplasm] ⇌ H+ [cytosol] + L-Threonine [cytosol] | several | - | - | -

Subsystem: Transport, Inner Membrane